Menaquinone biosynthesis in Gordonia asplenii

Class: Quinol/quinone metabolism. Proteins placed by automatic annotation (unreviewed entries).

Sub-pathway: menaquinol from 1,4-dihydroxy-2-naphthoate
Step 1 of 2: 1,4-dihydroxy-2-naphthoate polyprenyltransferase (EC 2.5.1.74). Genes: menA (HH308_22205, A0A848L5V9)
  an all-trans-polyprenyl diphosphate + 1,4-dihydroxy-2-naphthoate + H(+) = a 2-demethylmenaquinol + CO2 + diphosphate [RHEA:26478]
Step 2 of 2: demethylmenaquinone methyltransferase (EC 2.1.1.163). Genes: menG (HH308_28675, A0A848L392)
  a 2-demethylmenaquinol + S-adenosyl-L-methionine = a menaquinol + S-adenosyl-L-homocysteine + H(+) [RHEA:42640]

Not placed at a step:
Member: o-succinylbenzoate synthase (EC 4.2.1.113). Genes: menC (HH308_13280, A0A848KTB7)
  (1R,6R)-6-hydroxy-2-succinyl-cyclohexa-2,4-diene-1-carboxylate = 2-succinylbenzoate + H2O [RHEA:10196]
Member: 2-succinyl-5-enolpyruvyl-6-hydroxy-3-cyclohexene-1-carboxylic-acid synthase (EC 2.2.1.9). Genes: menD (HH308_22280, A0A848KZC8)
  isochorismate + 2-oxoglutarate + H(+) = 5-enolpyruvoyl-6-hydroxy-2-succinyl-cyclohex-3-ene-1-carboxylate + CO2 [RHEA:25593]
Member: 1,4-dihydroxy-2-naphthoyl-CoA synthase (EC 4.1.3.36). Genes: menB (HH308_22250, A0A848KZ09), menB (HH308_13785, A0A848KZM4), menB (HH308_09870, A0A848L1J1)
  2-succinylbenzoyl-CoA + H(+) = 1,4-dihydroxy-2-naphthoyl-CoA + H2O [RHEA:26562]
